Organism: Spirodela polyrhiza
Source: MapMan bin assignment (MapMan store resource 545)

Genes assigned to this bin (1):
- spipo11g0019400

MapMan bin: Protein homeostasis > ubiquitin-proteasome system > ubiquitin-fold protein conjugation > ubiquitin conjugation (ubiquitylation) > ubiquitin-ligase E3 activities > RING-domain E3 ligase activities > RING-H2-class ligase activities > ubiquitin protein ligase (BRH)
Identifier: 19.2.2.1.4.3.3.8
Parent bin: Protein homeostasis > ubiquitin-proteasome system > ubiquitin-fold protein conjugation > ubiquitin conjugation (ubiquitylation) > ubiquitin-ligase E3 activities > RING-domain E3 ligase activities > RING-H2-class ligase activities
